Organism: Lactuca sativa
Source: MapMan bin assignment (PLAZA 5.0)

UBP deubiquitinase activities (33):
Lsat_1_v5_gn_1_36421, Lsat_1_v5_gn_3_91040, Lsat_1_v5_gn_4_28840, Lsat_1_v5_gn_5_59280, Lsat_1_v5_gn_1_1740, Lsat_1_v5_gn_1_56460, Lsat_1_v5_gn_1_72160, Lsat_1_v5_gn_8_98701, Lsat_1_v5_gn_4_93300, Lsat_1_v5_gn_8_61360, Lsat_1_v5_gn_5_48621, Lsat_1_v5_gn_2_71181, Lsat_1_v5_gn_6_34761, Lsat_1_v5_gn_7_54181, Lsat_1_v5_gn_1_98220, Lsat_1_v5_gn_6_60801, Lsat_1_v5_gn_5_107881, Lsat_1_v5_gn_2_102201, Lsat_1_v5_gn_2_93700, Lsat_1_v5_gn_3_22740, Lsat_1_v5_gn_9_76000, Lsat_1_v5_gn_5_52800, Lsat_1_v5_gn_1_44701, Lsat_1_v5_gn_9_101220, Lsat_1_v5_gn_0_20981,
Lsat_1_v5_gn_6_26100, Lsat_1_v5_gn_3_14860, Lsat_1_v5_gn_2_67341, Lsat_1_v5_gn_5_91020, Lsat_1_v5_gn_9_15821, Lsat_1_v5_gn_2_35221, Lsat_1_v5_gn_4_95921, Lsat_1_v5_gn_2_107361

OTU deubiquitinase activities (14):
Lsat_1_v5_gn_2_112861, Lsat_1_v5_gn_8_150000, Lsat_1_v5_gn_2_17061, Lsat_1_v5_gn_0_25680, Lsat_1_v5_gn_2_102720, Lsat_1_v5_gn_5_164060, Lsat_1_v5_gn_6_38401, Lsat_1_v5_gn_5_3960, Lsat_1_v5_gn_1_51980, Lsat_1_v5_gn_5_90141, Lsat_1_v5_gn_4_165160, Lsat_1_v5_gn_5_155420, Lsat_1_v5_gn_2_99721, Lsat_1_v5_gn_2_95221

UCH deubiquitinase activities (2):
Lsat_1_v5_gn_9_15540, Lsat_1_v5_gn_9_30321

MapMan bin: Protein homeostasis > ubiquitin-proteasome system > ubiquitin-fold protein deconjugation > ubiquitin deconjugation
Identifier: 19.2.3.1
Parent bin: Protein homeostasis > ubiquitin-proteasome system > ubiquitin-fold protein deconjugation
Child terms with annotated genes: Protein homeostasis > ubiquitin-proteasome system > ubiquitin-fold protein deconjugation > ubiquitin deconjugation > UBP deubiquitinase activities (33); Protein homeostasis > ubiquitin-proteasome system > ubiquitin-fold protein deconjugation > ubiquitin deconjugation > OTU deubiquitinase activities (14); Protein homeostasis > ubiquitin-proteasome system > ubiquitin-fold protein deconjugation > ubiquitin deconjugation > UCH deubiquitinase activities (2)
